Lactobacillus helsingborgensis strain Bma5 (Tjmoutinho/Lactobacillus): Pyruvate metabolism
Organism: Lactobacillus helsingborgensis
7 reactions and 9 genes.
The model file names no subsystems; reactions are grouped by the subsystem or pathway that their identifiers have in BiGG, VMH, KEGG or MetaCyc, so a group may be only a fragment of its pathway.

1. (R)-Lactate:ferricytochrome-c 2-oxidoreductase, EC 1.1.2.4
   2 Cytochrome c3+ + D-Lactate ⇌ Pyruvate + 2 H+ + 2 Cytochrome c2+  (cytosol)
   Genes: 1218494_._3_._peg_._227 or 1218494_._3_._peg_._529

2. Pyruvate:oxygen 2-oxidoreductase (phosphorylating), EC 1.2.3.3
   O2 + Phosphate + Pyruvate + H+ → CO2 + H2O2 + Acetylphosphate  (cytosol)
   Genes: 1218494_._3_._peg_._1880

3. (R)-Lactate:NAD+ oxidoreductase, EC 1.1.1.28
   NAD + D-Lactate ⇌ NADH + Pyruvate + H+  (cytosol)
   Genes: (1218494_._3_._peg_._227 or 1218494_._3_._peg_._529) or (1218494_._3_._peg_._227 or 1218494_._3_._peg_._529)

4. (S)-Lactate:ferricytochrome-c 2-oxidoreductase, EC 1.1.2.3
   2 Cytochrome c3+ + L-Lactate ⇌ Pyruvate + 2 H+ + 2 Cytochrome c2+  (cytosol)
   Genes: 1218494_._3_._peg_._1074 or 1218494_._3_._peg_._1480

5. oxaloacetate carboxy-lyase (pyruvate-forming), EC 1.1.1.38, 1.1.1.40, 4.1.1.112
   Oxaloacetate + H+ → CO2 + Pyruvate  (cytosol)
   Genes: 1218494_._3_._peg_._1013

6. (S)-malate:NAD+ oxidoreductase (decarboxylating), EC 1.1.1.38, 1.1.1.39
   NAD + L-Malate → NADH + CO2 + Pyruvate  (cytosol)
   Genes: 1218494_._3_._peg_._1718

7. (S)-lactate acetaldehyde-lyase (formate-forming), EC 4.1.2.36
   L-Lactate ⇌ Formate + Acetaldehyde  (cytosol)
   Genes: 1218494_._3_._peg_._193 or 1218494_._3_._peg_._257

Genes: 1218494_._3_._peg_._1880, 1218494_._3_._peg_._227, 1218494_._3_._peg_._529, 1218494_._3_._peg_._1013, 1218494_._3_._peg_._1074, 1218494_._3_._peg_._1480, 1218494_._3_._peg_._1718, 1218494_._3_._peg_._193, 1218494_._3_._peg_._257